Lactococcus cremoris JM3
========================

Carbohydrate-active enzymes of this genome, by CAZy family (locus or protein name [GenBank protein]).
Taxonomy ID: 1359
Lineage: cellular organisms; Bacteria; Bacillati; Bacillota; Bacilli; Lactobacillales; Streptococcaceae; Lactococcus
Glycoside Hydrolases (GH) in 42 proteins; GlycosylTransferases (GT) in 42 proteins; Carbohydrate Esterases (CE) in 6 proteins; Auxiliary Activitys (AA) in 1 proteins; Carbohydrate-Binding Modules (CBM) in 7 proteins

GH1 (10): LLJM3_1757 (fragment) [ARE23939.1]; LLJM3_1509 [ARE23693.1]; LLJM3_1759 (fragment) [ARE23941.1]; LLJM3_pB22 [ARE22123.1]; LLJM3_1562 [ARE23745.1]; LLJM3_0176 [ARE22397.1]; LLJM3_0816 [ARE23021.1]; LLJM3_0453 [ARE22669.1]; LLJM3_1471 [ARE23656.1]; LLJM3_1401 [ARE23587.1]
GH3 (1): LLJM3_0503 [ARE22718.1]
GH5 (1): LLJM3_1220 [ARE23414.1]
GH8 (1): LLJM3_1361 [ARE23548.1]
GH11 (1): LLJM3_1519 [ARE23703.1]
GH13 (4): LLJM3_1769 [ARE23951.1]; LLJM3_1767 [ARE23949.1]; LLJM3_1766 [ARE23948.2]; LLJM3_0680 [ARE22889.1]
GH18+CBM5 (1): LLJM3_2200 [ARE24374.1]
GH23 (1): LLJM3_0575 [ARE22786.1]
GH25 (4): LLJM3_0217 (fragment) [ARE22438.1]; LLJM3_1676 [ARE23858.1]; LLJM3_1187 [ARE23382.2]; LLJM3_0216 (fragment) [ARE22437.1]
GH25+CBM50+CBM50 (1): LLJM3_1091 [ARE23290.1]
GH31 (1): LLJM3_0713 [ARE22921.2]
GH43+CBM91 (1): LLJM3_1221 [ARE23415.1]
GH65 (2): LLJM3_0465 [ARE22681.1]; LLJM3_1765 [ARE23947.1]
GH67 (2): LLJM3_1359 (fragment) [WGL39591.1]; LLJM3_03070 (fragment) [WGL39590.1]
GH73 (1): LLJM3_2077 [ARE24254.1]
GH73+CBM50+CBM50+CBM50 (2): LLJM3_0518 [ARE22732.1]; LLJM3_0268 [ARE22488.1]
GH77 (1): LLJM3_0674 [ARE22883.1]
GH113 (1): LLJM3_1407 [ARE23593.1]
GH115 (2): LLJM3_1501 (fragment) [ARE23685.1]; LLJM3_1500 (fragment) [ARE23684.1]
GH170 (2): LLJM3_1177 [ARE23374.1]; LLJM3_0172 [ARE22393.1]
GT2 (17): JM3_001 [AHX98282.1]; LLJM3_1028 [ARE23227.1]; LLJM3_1998 [ARE24175.1]; LLJM3_0203 [ARE22424.1]; LLJM3_0115 (fragment) [ARE22337.1]; LLJM3_2349 [ARE24520.1]; LLJM3_0888 [ARE23093.1]; LLJM3_pC39 [ARE22186.2]; LLJM3_pC20 [ARE22167.1]; LLJM3_pC40 [ARE22187.1]; LLJM3_2356 [ARE24526.1]; LLJM3_0199 [ARE22420.1]; LLJM3_2357 [ARE24527.1]; LLJM3_0205 (fragment) [ARE22426.1]; LLJM3_1193 [ARE23388.1]; LLJM3_03065 (fragment) [WGL39589.1]; LLJM3_03060 (fragment) [WGL39588.1]
GT4 (8): JM3_005 [AHX98286.1]; JM3_003 [AHX98284.1]; LLJM3_pC41 [ARE22188.1]; LLJM3_pC45 (fragment) [ARE22192.1]; LLJM3_0198 [ARE22419.1]; LLJM3_2427 [ARE24594.1]; LLJM3_2426 [ARE24593.1]; LLJM3_pC37 [ARE22184.1]
GT5 (1): LLJM3_0677 [ARE22886.1]
GT8 (1): LLJM3_02905 (fragment) [WGL39563.1]
GT11 (2): LLJM3_03380 (fragment) [WGL39630.2]; LLJM3_2355 (fragment) [WGL39631.1]
GT28 (1): LLJM3_1620 [ARE23803.1]
GT35 (1): LLJM3_0678 [ARE22887.1]
GT51 (3): LLJM3_2396 [ARE24566.1]; LLJM3_0520 [ARE22734.1]; LLJM3_0416 [ARE22633.1]
GT101 (1): LLJM3_0846 [ARE23051.1]
GT111+GT8 (1): LLJM3_0934 [ARE23134.1]
GT113 (2): JM3_006 [AHX98287.1]; LLJM3_0211 [ARE22432.1]
GT119 (2): LLJM3_0647 [ARE22858.1]; LLJM3_0912 [ARE23116.1]
GTnc (1): LLJM3_pC36 [ARE22183.1]
CE4 (4): LLJM3_0662 [ARE22871.1]; LLJM3_0286 [ARE22506.1]; LLJM3_03075 (fragment) [WGL39592.1]; LLJM3_03080 (fragment) [WGL39593.1]
CE7 (1): LLJM3_1408 (fragment) [ARE23594.1]
CE9 (1): LLJM3_1386 [ARE23572.1]
AA10 (1): LLJM3_2201 [ARE24375.1]
CBM34+GH13 (1): LLJM3_1770 [ARE23952.1]
CBM48+GH13 (1): LLJM3_0141 [ARE22363.1]